# Biosynthesis of unsaturated fatty acids - Lagopus muta (rock ptarmigan)
KEGG pathway lmut01040
Organism: Lagopus muta (rock ptarmigan) (Eukaryotes > Animals > Birds > Galliformes)
Derived from the reference map by orthology, which does not show that the pathway is active here.
Class: Metabolism > Lipid metabolism

beta-Oxidation, peroxisome, VLCFA (module M00861, complete in this genome)
Step 1: (6Z,9Z,12Z,15Z,18Z,21Z)-Tetracosahexaenoyl-CoA => (2E,6Z,9Z,12Z,15Z,18Z,21Z)-Tetracosaheptaenoyl-CoA. (6Z,9Z,12Z,15Z,18Z,21Z)-Tetracosahexaenoyl-CoA + Oxygen <=> (2E,6Z,9Z,12Z,15Z,18Z,21Z)-Tetracosaheptaenoyl-CoA + Hydrogen peroxide (R07934, EC 1.3.3.6). Catalysed by acyl-CoA oxidase: ACOX3 (125692763), ACOX1 (125702017).
Step 2: (2E,6Z,9Z,12Z,15Z,18Z,21Z)-Tetracosaheptaenoyl-CoA => (3R,6Z,9Z,12Z,15Z,18Z,21Z)-3-Hydroxytetracosahexaenoyl-CoA. (3R,6Z,9Z,12Z,15Z,18Z,21Z)-3-Hydroxytetracosahexaenoyl-CoA <=> (2E,6Z,9Z,12Z,15Z,18Z,21Z)-Tetracosaheptaenoyl-CoA + H2O (R07935, EC 4.2.1.119). Catalysed by (3R)-3-hydroxyacyl-CoA dehydrogenase / 3a,7a,12a-trihydroxy-5b-cholest-24-enoyl-CoA hydratase / enoyl-CoA hydratase 2: HSD17B4 (125686634).
Step 3: (3R,6Z,9Z,12Z,15Z,18Z,21Z)-3-Hydroxytetracosahexaenoyl-CoA => (6Z,9Z,12Z,15Z,18Z,21Z)-3-Oxotetracosahexaenoyl-CoA. (3R,6Z,9Z,12Z,15Z,18Z,21Z)-3-Hydroxytetracosahexaenoyl-CoA + NAD+ <=> (6Z,9Z,12Z,15Z,18Z,21Z)-3-Oxotetracosahexaenoyl-CoA + NADH + H+ (R07936, EC 1.1.1.-). Catalysed by (3R)-3-hydroxyacyl-CoA dehydrogenase / 3a,7a,12a-trihydroxy-5b-cholest-24-enoyl-CoA hydratase / enoyl-CoA hydratase 2: HSD17B4.
Step 4: (6Z,9Z,12Z,15Z,18Z,21Z)-3-Oxotetracosahexaenoyl-CoA => (4Z,7Z,10Z,13Z,16Z,19Z)-Docosahexaenoyl-CoA. (4Z,7Z,10Z,13Z,16Z,19Z)-Docosahexaenoyl-CoA + Acetyl-CoA <=> CoA + (6Z,9Z,12Z,15Z,18Z,21Z)-3-Oxotetracosahexaenoyl-CoA (R07937, EC 2.3.1.16, 2.3.1.176). Catalysed by acetyl-CoA acyltransferase 1: ACAA1 (125695839); sterol carrier protein 2: SCP2 (125693038).
Step 5: New starting compound: (6Z,9Z,12Z,15Z,18Z)-Tetracosapentaenoyl-CoA => (2E,6Z,9Z,12Z,15Z,18Z)-Tetracosahexaenoyl-CoA. (6Z,9Z,12Z,15Z,18Z)-Tetracosapentaenoyl-CoA + Oxygen <=> (2E,6Z,9Z,12Z,15Z,18Z)-Tetracosahexaenoyl-CoA + Hydrogen peroxide (R07950, EC 1.3.3.6). Catalysed by acyl-CoA oxidase: ACOX3, ACOX1.
Step 6: (2E,6Z,9Z,12Z,15Z,18Z)-Tetracosahexaenoyl-CoA => (3R,6Z,9Z,12Z,15Z,18Z)-3-Hydroxytetracosapentaenoyl-CoA. (3R,6Z,9Z,12Z,15Z,18Z)-3-Hydroxytetracosapentaenoyl-CoA <=> (2E,6Z,9Z,12Z,15Z,18Z)-Tetracosahexaenoyl-CoA + H2O (R07951, EC 4.2.1.119). Catalysed by (3R)-3-hydroxyacyl-CoA dehydrogenase / 3a,7a,12a-trihydroxy-5b-cholest-24-enoyl-CoA hydratase / enoyl-CoA hydratase 2: HSD17B4.
Step 7: (3R,6Z,9Z,12Z,15Z,18Z)-3-Hydroxytetracosapentaenoyl-CoA => (6Z,9Z,12Z,15Z,18Z)-3-Oxotetracosapentaenoyl-CoA. (3R,6Z,9Z,12Z,15Z,18Z)-3-Hydroxytetracosapentaenoyl-CoA + NAD+ <=> (6Z,9Z,12Z,15Z,18Z)-3-Oxotetracosapentaenoyl-CoA + NADH + H+ (R07952, EC 1.1.1.-). Catalysed by (3R)-3-hydroxyacyl-CoA dehydrogenase / 3a,7a,12a-trihydroxy-5b-cholest-24-enoyl-CoA hydratase / enoyl-CoA hydratase 2: HSD17B4.
Step 8: (6Z,9Z,12Z,15Z,18Z)-3-Oxotetracosapentaenoyl-CoA => (4Z,7Z,10Z,13Z,16Z)-Docosapentaenoyl-CoA. (4Z,7Z,10Z,13Z,16Z)-Docosapentaenoyl-CoA + Acetyl-CoA <=> CoA + (6Z,9Z,12Z,15Z,18Z)-3-Oxotetracosapentaenoyl-CoA (R07953, EC 2.3.1.16, 2.3.1.176). Catalysed by acetyl-CoA acyltransferase 1: ACAA1; sterol carrier protein 2: SCP2.

Further reactions
* (4Z,7Z,10Z,13Z,16Z,19Z)-Docosahexaenoyl-CoA => (4Z,7Z,10Z,13Z,16Z,19Z)-Docosahexaenoic acid. (4Z,7Z,10Z,13Z,16Z,19Z)-Docosahexaenoyl-CoA + H2O <=> CoA + (4Z,7Z,10Z,13Z,16Z,19Z)-Docosahexaenoic acid (R08180, EC 3.1.2.2). Catalysed by acyl-coenzyme A thioesterase 1/2/4: 125694807, 125694811, 125695542.
* Palmitoyl-CoA => Hexadecanoic acid. Palmitoyl-CoA + H2O <=> CoA + Hexadecanoic acid (R01274, EC 3.1.2.2). Catalysed by acyl-coenzyme A thioesterase 1/2/4: 125694807, 125694811, 125695542; acyl-coenzyme A thioesterase 7: ACOT7 (125703423).
* Palmitoyl-CoA => 3-Oxostearoyl-CoA + CO2 + CoA. Malonyl-CoA + Palmitoyl-CoA <=> 3-Oxostearoyl-CoA + CoA + CO2 (R07758, EC 2.3.1.199). Catalysed by elongation of very long chain fatty acids protein 6: ELOVL6 (125692205), ELOVL3 (125693952).
* 3-Oxostearoyl-CoA + NADPH + H+ => NADP+ + 3-Hydroxyoctadecanoyl-CoA. 3-Oxostearoyl-CoA + NADPH + H+ <=> 3-Hydroxyoctadecanoyl-CoA + NADP+ (R07759, EC 1.1.1.330). Catalysed by 17beta-estradiol 17-dehydrogenase / very-long-chain 3-oxoacyl-CoA reductase: HSD17B12 (125694900).
* 3-Hydroxyoctadecanoyl-CoA => (2E)-Octadecenoyl-CoA. 3-Hydroxyoctadecanoyl-CoA <=> (2E)-Octadecenoyl-CoA + H2O (R07760, EC 4.2.1.134). Catalysed by very-long-chain (3R)-3-hydroxyacyl-CoA dehydratase: HACD4 (125686988), HACD1 (125696012), HACD2 (125697248), HACD3 (125698078).
* NADPH + H+ + (2E)-Octadecenoyl-CoA => Stearoyl-CoA. (2E)-Octadecenoyl-CoA + NADPH + H+ <=> Stearoyl-CoA + NADP+ (R07761, EC 1.3.1.93). Catalysed by very-long-chain enoyl-CoA reductase: TECR (125693260).
* Stearoyl-CoA => Oleoyl-CoA. Stearoyl-CoA + 2 Ferrocytochrome b5 + Oxygen + 2 H+ <=> Oleoyl-CoA + 2 Ferricytochrome b5 + 2 H2O (R02222, EC 1.14.19.1). Catalysed by stearoyl-CoA desaturase (Delta-9 desaturase): SCD5 (125691976), SCD (125693419).
* Oleoyl-CoA => (9Z)-Octadecenoic acid. Oleoyl-CoA + H2O <=> CoA + (9Z)-Octadecenoic acid (R08176, EC 3.1.2.2). Catalysed by acyl-coenzyme A thioesterase 1/2/4: 125694807, 125694811, 125695542; acyl-coenzyme A thioesterase 7: ACOT7.
* Linoleoyl-CoA => gamma-Linolenoyl-CoA. Linoleoyl-CoA + 2 Ferrocytochrome b5 + Oxygen + 2 H+ <=> gamma-Linolenoyl-CoA + 2 Ferricytochrome b5 + 2 H2O (R03814, EC 1.14.19.3). Catalysed by acyl-CoA 6-desaturase (Delta-6 desaturase): 125695386.
* gamma-Linolenoyl-CoA => (6Z,9Z,12Z)-Octadecatrienoic acid. gamma-Linolenoyl-CoA + H2O <=> CoA + (6Z,9Z,12Z)-Octadecatrienoic acid (R08181, EC 3.1.2.2). Catalysed by acyl-coenzyme A thioesterase 1/2/4: 125694807, 125694811, 125695542; acyl-coenzyme A thioesterase 7: ACOT7.
* Linoleoyl-CoA => Linoleate. Linoleoyl-CoA + H2O <=> CoA + Linoleate (R08177, EC 3.1.2.2). Catalysed by acyl-coenzyme A thioesterase 1/2/4: 125694807, 125694811, 125695542; acyl-coenzyme A thioesterase 7: ACOT7.
* (9Z,12Z,15Z)-Octadecatrienoyl-CoA => (6Z,9Z,12Z,15Z)-Octadecatetraenoyl-CoA. (9Z,12Z,15Z)-Octadecatrienoyl-CoA + 2 Ferrocytochrome b5 + Oxygen + 2 H+ <=> (6Z,9Z,12Z,15Z)-Octadecatetraenoyl-CoA + 2 Ferricytochrome b5 + 2 H2O (R07933, EC 1.14.19.3). Catalysed by acyl-CoA 6-desaturase (Delta-6 desaturase): 125695386.
* (9Z,12Z,15Z)-Octadecatrienoyl-CoA => (9Z,12Z,15Z)-Octadecatrienoic acid. (9Z,12Z,15Z)-Octadecatrienoyl-CoA + H2O <=> CoA + (9Z,12Z,15Z)-Octadecatrienoic acid (R08178, EC 3.1.2.2). Catalysed by acyl-coenzyme A thioesterase 1/2/4: 125694807, 125694811, 125695542; acyl-coenzyme A thioesterase 7: ACOT7.
* Oleoyl-CoA => (6Z,9Z)-Octadecadienoyl-CoA. Oleoyl-CoA + 2 Ferrocytochrome b5 + Oxygen + 2 H+ <=> (6Z,9Z)-Octadecadienoyl-CoA + 2 Ferricytochrome b5 + 2 H2O (R12167, EC 1.14.19.3). Catalysed by acyl-CoA 6-desaturase (Delta-6 desaturase): 125695386.
* Stearoyl-CoA => Octadecanoic acid. Stearoyl-CoA + H2O <=> CoA + Octadecanoic acid (R08174, EC 3.1.2.2). Catalysed by acyl-coenzyme A thioesterase 1/2/4: 125694807, 125694811, 125695542; acyl-coenzyme A thioesterase 7: ACOT7.
* Eicosanoyl-CoA => Icosanoic acid. Eicosanoyl-CoA + H2O <=> CoA + Icosanoic acid (R08175, EC 3.1.2.2). Catalysed by acyl-coenzyme A thioesterase 1/2/4: 125694807, 125694811, 125695542.
* (9Z,12Z,15Z,18Z,21Z)-Tetracosapentaenoyl-CoA => (6Z,9Z,12Z,15Z,18Z,21Z)-Tetracosahexaenoyl-CoA. (9Z,12Z,15Z,18Z,21Z)-Tetracosapentaenoyl-CoA + 2 Ferrocytochrome b5 + Oxygen + 2 H+ <=> (6Z,9Z,12Z,15Z,18Z,21Z)-Tetracosahexaenoyl-CoA + 2 Ferricytochrome b5 + 2 H2O (R11110, EC 1.14.19.3). Catalysed by acyl-CoA 6-desaturase (Delta-6 desaturase): 125695386.
* (9Z,12Z,15Z,18Z)-Tetracosatetraenoyl-CoA => (6Z,9Z,12Z,15Z,18Z)-Tetracosapentaenoyl-CoA. (9Z,12Z,15Z,18Z)-Tetracosatetraenoyl-CoA + 2 Ferrocytochrome b5 + Oxygen + 2 H+ <=> (6Z,9Z,12Z,15Z,18Z)-Tetracosapentaenoyl-CoA + 2 Ferricytochrome b5 + 2 H2O (R11111, EC 1.14.19.3). Catalysed by acyl-CoA 6-desaturase (Delta-6 desaturase): 125695386.
* Icosenoyl-CoA => (8Z,11Z)-Icosadienoyl-CoA. Icosenoyl-CoA + 2 Ferrocytochrome b5 + Oxygen + 2 H+ <=> (8Z,11Z)-Icosadienoyl-CoA + 2 Ferricytochrome b5 + 2 H2O (R12168, EC 1.14.19.3). Catalysed by acyl-CoA 6-desaturase (Delta-6 desaturase): 125695386.
* (8Z,11Z)-Icosadienoyl-CoA => (5Z,8Z,11Z)-Icosatrienoyl-CoA. (8Z,11Z)-Icosadienoyl-CoA + 2 Ferrocytochrome b5 + Oxygen + 2 H+ <=> (5Z,8Z,11Z)-Icosatrienoyl-CoA + 2 Ferricytochrome b5 + 2 H2O (R12169, EC 1.14.19.44). Catalysed by acyl-CoA (8-3)-desaturase (Delta-5 desaturase): 125694681, 125695384, 125695385.
* (11Z,14Z,17Z)-Icosatrienoyl-CoA => (8Z,11Z,14Z,17Z)-Icosatetraenoyl-CoA. (11Z,14Z,17Z)-Icosatrienoyl-CoA + 2 Ferrocytochrome b5 + Oxygen + 2 H+ <=> (8Z,11Z,14Z,17Z)-Icosatetraenoyl-CoA + 2 Ferricytochrome b5 + 2 H2O (R12170, EC 1.14.19.3). Catalysed by acyl-CoA 6-desaturase (Delta-6 desaturase): 125695386.
* (8Z,11Z,14Z,17Z)-Icosatetraenoyl-CoA => (5Z,8Z,11Z,14Z,17Z)-Icosapentaenoyl-CoA. (8Z,11Z,14Z,17Z)-Icosatetraenoyl-CoA + 2 Ferrocytochrome b5 + Oxygen + 2 H+ <=> (5Z,8Z,11Z,14Z,17Z)-Icosapentaenoyl-CoA + 2 Ferricytochrome b5 + 2 H2O (R11060, EC 1.14.19.44). Catalysed by acyl-CoA (8-3)-desaturase (Delta-5 desaturase): 125694681, 125695384, 125695385.
* (5Z,8Z,11Z,14Z,17Z)-Icosapentaenoyl-CoA => (5Z,8Z,11Z,14Z,17Z)-Icosapentaenoic acid. (5Z,8Z,11Z,14Z,17Z)-Icosapentaenoyl-CoA + H2O <=> CoA + (5Z,8Z,11Z,14Z,17Z)-Icosapentaenoic acid (R08179, EC 3.1.2.2). Catalysed by acyl-coenzyme A thioesterase 1/2/4: 125694807, 125694811, 125695542.
* (11Z,14Z)-Icosadienoyl-CoA => 8,11,14-Eicosatrienoyl-CoA. (11Z,14Z)-Icosadienoyl-CoA + 2 Ferrocytochrome b5 + Oxygen + 2 H+ <=> 8,11,14-Eicosatrienoyl-CoA + 2 Ferricytochrome b5 + 2 H2O (R12171, EC 1.14.19.3). Catalysed by acyl-CoA 6-desaturase (Delta-6 desaturase): 125695386.
* 8,11,14-Eicosatrienoyl-CoA => Dihomo-gamma-linolenate. 8,11,14-Eicosatrienoyl-CoA + H2O <=> CoA + Dihomo-gamma-linolenate (R08182, EC 3.1.2.2). Catalysed by acyl-coenzyme A thioesterase 1/2/4: 125694807, 125694811, 125695542.
* 8,11,14-Eicosatrienoyl-CoA => Arachidonyl-CoA. 8,11,14-Eicosatrienoyl-CoA + 2 Ferrocytochrome b5 + Oxygen + 2 H+ <=> Arachidonyl-CoA + 2 Ferricytochrome b5 + 2 H2O (R11059, EC 1.14.19.44). Catalysed by acyl-CoA (8-3)-desaturase (Delta-5 desaturase): 125694681, 125695384, 125695385.
* Arachidonyl-CoA => Arachidonate. Arachidonyl-CoA + H2O <=> CoA + Arachidonate (R08183, EC 3.1.2.2). Catalysed by acyl-coenzyme A thioesterase 1/2/4: 125694807, 125694811, 125695542.
* Palmitoyl-CoA => Sapienoyl-CoA. Palmitoyl-CoA + 2 Ferrocytochrome b5 + Oxygen + 2 H+ <=> Sapienoyl-CoA + 2 Ferricytochrome b5 + 2 H2O (R12172, EC 1.14.19.3). Catalysed by acyl-CoA 6-desaturase (Delta-6 desaturase): 125695386.
* Palmitoyl-CoA => Palmitoleoyl-CoA. Palmitoyl-CoA + 2 Ferrocytochrome b5 + Oxygen + 2 H+ <=> Palmitoleoyl-CoA + 2 Ferricytochrome b5 + 2 H2O (R12173, EC 1.14.19.1). Catalysed by stearoyl-CoA desaturase (Delta-9 desaturase): SCD5, SCD.

Other genes on the map
* BAAT (125694885): bile acid-CoA:amino acid N-acyltransferase [K00659; EC 2.3.1.65, 3.1.2.27, 3.1.2.2]
* ELOVL2 (125691367): elongation of very long chain fatty acids protein 2 [K10205; EC 2.3.1.199]
* ELOVL5 (125689594): elongation of very long chain fatty acids protein 5 [K10244; EC 2.3.1.199]
* ELOVL1 (125693302): elongation of very long chain fatty acids protein 1 [K10247; EC 2.3.1.199]
* ELOVL4 (125688648): elongation of very long chain fatty acids protein 4 isoform X1 [K10249; EC 2.3.1.199]
* ELOVL7 (125686904): elongation of very long chain fatty acids protein 7 [K10250; EC 2.3.1.199]

Modules complete in this genome
* Fatty acid elongation in endoplasmic reticulum (M00415)
* beta-Oxidation, peroxisome, VLCFA (M00861)
